# Phenylpropanoid biosynthesis - Prunus dulcis (almond)
KEGG pathway pdul00940
Organism: Prunus dulcis (almond) (Eukaryotes > Plants > Eudicots > Rose family)
Projected from a reference pathway through KEGG orthologs, so not all of it need apply to this organism.
Only part of this genome's gene assignments is listed here.
Class: Metabolism > Biosynthesis of other secondary metabolites

Phenylpropanoids are a group of plant secondary metabolites derived from phenylalanine and having a wide variety of functions both as structural and signaling molecules. Phenylalanine is first converted to cinnamic acid by deamination. It is followed by hydroxylation and frequent methylation to generate coumaric acid and other acids with a phenylpropane (C6-C3) unit. Reduction of the CoA-activated carboxyl groups of these acids results in the corresponding aldehydes and alcohols. The alcohols are called monolignols, the starting compounds for biosynthesis of lignin.

Monolignol biosynthesis, phenylalanine/tyrosine => monolignol (module M00039, complete in this genome)
Step 1: L-Phenylalanine => trans-Cinnamate. L-Phenylalanine <=> trans-Cinnamate + Ammonia (R00697, EC 4.3.1.24). Catalysed by phenylalanine ammonia-lyase: 117617858, 117629967.
Step 2: trans-Cinnamate => 4-Coumarate. trans-Cinnamate + [Reduced NADPH---hemoprotein reductase] + Oxygen <=> 4-Coumarate + [Oxidized NADPH---hemoprotein reductase] + H2O (R02253, EC 1.14.14.91). Catalysed by trans-cinnamate 4-monooxygenase: 117613815, 117629821.
Step 3: New starting compound: L-Tyrosine => 4-Coumarate. Reaction R00737.
Step 4: 4-Coumarate => p-Coumaroyl-CoA. ATP + 4-Coumarate + CoA <=> AMP + Diphosphate + p-Coumaroyl-CoA (R01616, EC 6.2.1.12). Catalysed by 4-coumarate--CoA ligase: 117614813, 117615362, 117618965, 117622148, 117623982, 117631284, 117633499, 117635984.
Step 5: p-Coumaroyl-CoA => 4-Hydroxycinnamyl aldehyde. 4-Hydroxycinnamyl aldehyde + CoA + NADP+ <=> p-Coumaroyl-CoA + NADPH + H+ (R01615, EC 1.2.1.44). Catalysed by cinnamoyl-CoA reductase: 117620081, 117620745, 117621321, 117621323, 117622111, 117622175, 117626467.
Step 6: 4-Hydroxycinnamyl aldehyde => 4-Coumaryl alcohol. 4-Hydroxycinnamyl aldehyde + NADPH + H+ <=> 4-Coumaryl alcohol + NADP+ (R07437, EC 1.1.1.195). Catalysed by cinnamyl-alcohol dehydrogenase: 117616420, 117622996, 117627236, 117630922, 117636675; cinnamyl-alcohol dehydrogenase: 117626552, 117626558.
Step 7: From the product of step 4: p-Coumaroyl-CoA => 4-Coumaroylshikimate. p-Coumaroyl-CoA + Shikimate <=> CoA + 4-Coumaroylshikimate (R02416, EC 2.3.1.133). Catalysed by shikimate O-hydroxycinnamoyltransferase: 117613712, 117615182, 117615218, 117615783, 117615890, 117616156, 117616423, 117616448, 117621029, 117621030, 117621118, 117622071, 117622325, 117622422, 117623120, 117623197, 117623400, 117633237, 117633527, 117636609, 117638260.
Step 8: 4-Coumaroylshikimate => 5-O-Caffeoylshikimic acid. 4-Coumaroylshikimate + [Reduced NADPH---hemoprotein reductase] + Oxygen <=> 5-O-Caffeoylshikimic acid + [Oxidized NADPH---hemoprotein reductase] + H2O (R06582, EC 1.14.14.96). Catalysed by 5-O-(4-coumaroyl)-D-quinate 3'-monooxygenase: 117612862, 117616059, 117616060, 117629116.
Step 9: 5-O-Caffeoylshikimic acid => Caffeoyl-CoA. 5-O-Caffeoylshikimic acid + CoA <=> Caffeoyl-CoA + Shikimate (R07433, EC 2.3.1.133). Catalysed by shikimate O-hydroxycinnamoyltransferase: 117613712, 117615182, 117615218, 117615783, 117615890, 117616156, 117616423, 117616448, 117621029, 117621030, 117621118, 117622071, 117622325, 117622422, 117623120, 117623197, 117623400, 117633237, 117633527, 117636609, 117638260.
Step 10: Caffeoyl-CoA => Feruloyl-CoA. S-Adenosyl-L-methionine + Caffeoyl-CoA <=> S-Adenosyl-L-homocysteine + Feruloyl-CoA (R01942, EC 2.1.1.104). Catalysed by caffeoyl-CoA O-methyltransferase: 117619927, 117634287, 117635064, 117637812.
Step 11: Feruloyl-CoA => Coniferyl aldehyde. Coniferyl aldehyde + CoA + NADP+ <=> Feruloyl-CoA + NADPH + H+ (R02193, EC 1.2.1.44). Catalysed by cinnamoyl-CoA reductase: 117620081, 117620745, 117621321, 117621323, 117622111, 117622175, 117626467.
Step 12: Coniferyl aldehyde => Coniferyl alcohol. Coniferyl alcohol + NADP+ <=> Coniferyl aldehyde + NADPH + H+ (R02593, EC 1.1.1.195). Catalysed by cinnamyl-alcohol dehydrogenase: 117616420, 117622996, 117627236, 117630922, 117636675; cinnamyl-alcohol dehydrogenase: 117626552, 117626558.
Step 13: From the product of step 11: Coniferyl aldehyde => 5-Hydroxyconiferaldehyde. Coniferyl aldehyde + NADPH + H+ + Oxygen <=> 5-Hydroxyconiferaldehyde + NADP+ + H2O (R06572, EC 1.14.13.-). Catalysed by ferulate-5-hydroxylase: 117635935, 117638131.
Step 14: 5-Hydroxyconiferaldehyde => Sinapoyl aldehyde. 5-Hydroxyconiferaldehyde + S-Adenosyl-L-methionine <=> Sinapoyl aldehyde + S-Adenosyl-L-homocysteine (R06576, EC 2.1.1.68). Catalysed by caffeic acid 3-O-methyltransferase / acetylserotonin O-methyltransferase / flavone 3'-O-methyltransferase: 117613038, 117615943, 117617464, 117619155, 117620318, 117625659, 117625687, 117628001.
Step 15: Sinapoyl aldehyde => Sinapyl alcohol. Sinapyl alcohol + NADP+ <=> Sinapoyl aldehyde + NADPH + H+ (R03918, EC 1.1.1.195). Catalysed by cinnamyl-alcohol dehydrogenase: 117616420, 117622996, 117627236, 117630922, 117636675; cinnamyl-alcohol dehydrogenase: 117626552, 117626558.

Further reactions
  trans-Cinnamate => Cinnamoyl-CoA. ATP + trans-Cinnamate + CoA <=> AMP + Diphosphate + Cinnamoyl-CoA (R02255, EC 6.2.1.12). Catalysed by 4-coumarate--CoA ligase: 117614813, 117615362, 117618965, 117622148, 117623982, 117631284, 117633499, 117635984.
  Cinnamoyl-CoA => Cinnamaldehyde. Cinnamaldehyde + CoA + NADP+ <=> Cinnamoyl-CoA + NADPH + H+ (R02506, EC 1.2.1.44). Catalysed by cinnamoyl-CoA reductase: 117620081, 117620745, 117621321, 117621323, 117622111, 117622175, 117626467.
  Cinnamoyl-CoA => p-Coumaroyl-CoA. Cinnamoyl-CoA + [Reduced NADPH---hemoprotein reductase] + Oxygen <=> p-Coumaroyl-CoA + [Oxidized NADPH---hemoprotein reductase] + H2O (R08815, EC 1.14.14.91). Catalysed by trans-cinnamate 4-monooxygenase: 117613815, 117629821.
  p-Coumaroyl-CoA => p-Coumaroyl quinic acid. p-Coumaroyl-CoA + Quinate <=> CoA + p-Coumaroyl quinic acid (R07432, EC 2.3.1.133). Catalysed by shikimate O-hydroxycinnamoyltransferase: 117613712, 117615182, 117615218, 117615783, 117615890, 117616156, 117616423, 117616448, 117621029, 117621030, 117621118, 117622071, 117622325, 117622422, 117623120, 117623197, 117623400, 117633237, 117633527, 117636609, 117638260.
  p-Coumaroyl quinic acid => Chlorogenate. p-Coumaroyl quinic acid + [Reduced NADPH---hemoprotein reductase] + Oxygen <=> Chlorogenate + [Oxidized NADPH---hemoprotein reductase] + H2O (R04342, EC 1.14.14.96). Catalysed by 5-O-(4-coumaroyl)-D-quinate 3'-monooxygenase: 117612862, 117616059, 117616060, 117629116.
  Chlorogenate => Caffeoyl-CoA. Caffeoyl-CoA + Quinate <=> CoA + Chlorogenate (R01945, EC 2.3.1.133). Catalysed by shikimate O-hydroxycinnamoyltransferase: 117613712, 117615182, 117615218, 117615783, 117615890, 117616156, 117616423, 117616448, 117621029, 117621030, 117621118, 117622071, 117622325, 117622422, 117623120, 117623197, 117623400, 117633237, 117633527, 117636609, 117638260.
  Caffeoyl-CoA => Caffeic aldehyde. Caffeic aldehyde + CoA + NADP+ <=> Caffeoyl-CoA + NADPH + H+ (R01941, EC 1.2.1.44). Catalysed by cinnamoyl-CoA reductase: 117620081, 117620745, 117621321, 117621323, 117622111, 117622175, 117626467.
  Caffeic aldehyde => Caffeyl alcohol. Caffeic aldehyde + NADPH + H+ <=> Caffeyl alcohol + NADP+ (R06571, EC 1.1.1.195). Catalysed by cinnamyl-alcohol dehydrogenase: 117616420, 117622996, 117627236, 117630922, 117636675.
  Caffeyl alcohol => Coniferyl alcohol. Caffeyl alcohol + S-Adenosyl-L-methionine <=> Coniferyl alcohol + S-Adenosyl-L-homocysteine (R06575, EC 2.1.1.68). Catalysed by caffeic acid 3-O-methyltransferase / acetylserotonin O-methyltransferase / flavone 3'-O-methyltransferase: 117613038, 117615943, 117617464, 117619155, 117620318, 117625659, 117625687, 117628001.
  Coniferyl alcohol => Coniferin. UDP-glucose + Coniferyl alcohol <=> UDP + Coniferin (R02594, EC 2.4.1.111). Catalysed by coniferyl-alcohol glucosyltransferase: 117633528, 117635763.
  Coniferyl alcohol <=> Guaiacyl lignin (R02596, EC 1.11.1.7). Catalysed by peroxidase: 117612198, 117613872, 117613944, 117614776, 117615010, 117615759, 117616529, 117616573, 117616612, 117618403, 117618493, 117619139, 117619558, 117619997, 117621587, 117622294, 117622369, 117622693, 117623033, 117623370, 117624137, 117624315, 117625808, 117625881, 117626071, 117626401, 117626481, 117626546, 117627714, 117628556, 117628629, 117629341, 117629844, 117630723, 117630966, 117631128, 117631129, 117631315, 117631445, 117631559, 117631636, 117631963, 117632052, 117632357, 117632507, 117632622, 117632860, 117633006, 117633015, 117633056, 117633077, 117633141, 117633142, 117633144, 117633545, 117634582, 117635002, 117635030, 117635150, 117635560, 117635564, 117635998, 117637367, 117637894, 117638404; peroxiredoxin 6: 117614981, 117627585.
  Coniferyl alcohol => 5-Hydroxyconiferyl alcohol. Coniferyl alcohol + NADPH + H+ + Oxygen <=> 5-Hydroxyconiferyl alcohol + NADP+ + H2O (R06573, EC 1.14.13.-). Catalysed by ferulate-5-hydroxylase: 117635935, 117638131.
  5-Hydroxyconiferyl alcohol => Sinapyl alcohol. 5-Hydroxyconiferyl alcohol + S-Adenosyl-L-methionine <=> Sinapyl alcohol + S-Adenosyl-L-homocysteine (R06577, EC 2.1.1.68). Catalysed by caffeic acid 3-O-methyltransferase / acetylserotonin O-methyltransferase / flavone 3'-O-methyltransferase: 117613038, 117615943, 117617464, 117619155, 117620318, 117625659, 117625687, 117628001.
  Sinapyl alcohol => Syringin. UDP-glucose + Sinapyl alcohol <=> UDP + Syringin (R03605, EC 2.4.1.111). Catalysed by coniferyl-alcohol glucosyltransferase: 117633528, 117635763.
  Sinapyl alcohol <=> Syringyl lignin (R03919, EC 1.11.1.7). Catalysed by peroxidase: 117612198, 117613872, 117613944, 117614776, 117615010, 117615759, 117616529, 117616573, 117616612, 117618403, 117618493, 117619139, 117619558, 117619997, 117621587, 117622294, 117622369, 117622693, 117623033, 117623370, 117624137, 117624315, 117625808, 117625881, 117626071, 117626401, 117626481, 117626546, 117627714, 117628556, 117628629, 117629341, 117629844, 117630723, 117630966, 117631128, 117631129, 117631315, 117631445, 117631559, 117631636, 117631963, 117632052, 117632357, 117632507, 117632622, 117632860, 117633006, 117633015, 117633056, 117633077, 117633141, 117633142, 117633144, 117633545, 117634582, 117635002, 117635030, 117635150, 117635560, 117635564, 117635998, 117637367, 117637894, 117638404; peroxiredoxin 6: 117614981, 117627585.
  5-Hydroxyconiferyl alcohol <=> 5-Hydroxy-guaiacyl lignin (R07443, EC 1.11.1.7). Catalysed by peroxidase: 117612198, 117613872, 117613944, 117614776, 117615010, 117615759, 117616529, 117616573, 117616612, 117618403, 117618493, 117619139, 117619558, 117619997, 117621587, 117622294, 117622369, 117622693, 117623033, 117623370, 117624137, 117624315, 117625808, 117625881, 117626071, 117626401, 117626481, 117626546, 117627714, 117628556, 117628629, 117629341, 117629844, 117630723, 117630966, 117631128, 117631129, 117631315, 117631445, 117631559, 117631636, 117631963, 117632052, 117632357, 117632507, 117632622, 117632860, 117633006, 117633015, 117633056, 117633077, 117633141, 117633142, 117633144, 117633545, 117634582, 117635002, 117635030, 117635150, 117635560, 117635564, 117635998, 117637367, 117637894, 117638404; peroxiredoxin 6: 117614981, 117627585.
  Caffeic aldehyde => Coniferyl aldehyde. Caffeic aldehyde + S-Adenosyl-L-methionine <=> Coniferyl aldehyde + S-Adenosyl-L-homocysteine (R06574, EC 2.1.1.68). Catalysed by caffeic acid 3-O-methyltransferase / acetylserotonin O-methyltransferase / flavone 3'-O-methyltransferase: 117613038, 117615943, 117617464, 117619155, 117620318, 117625659, 117625687, 117628001.
  Coniferyl aldehyde => Ferulate. Coniferyl aldehyde + H2O + NAD+ <=> Ferulate + NADH + H+ (R05700, EC 1.2.1.68). Catalysed by coniferyl-aldehyde dehydrogenase: 117633627.
  Ferulate => Feruloyl-CoA. ATP + Ferulate + CoA <=> AMP + Diphosphate + Feruloyl-CoA (R02194, EC 6.2.1.12). Catalysed by 4-coumarate--CoA ligase: 117614813, 117615362, 117618965, 117622148, 117623982, 117631284, 117633499, 117635984.
  5-Hydroxyferuloyl-CoA => 5-Hydroxyconiferaldehyde. 5-Hydroxyferuloyl-CoA + NADPH + H+ <=> 5-Hydroxyconiferaldehyde + CoA + NADP+ (R06569, EC 1.2.1.44). Catalysed by cinnamoyl-CoA reductase: 117620081, 117620745, 117621321, 117621323, 117622111, 117622175, 117626467.
  5-Hydroxyconiferaldehyde => 5-Hydroxyconiferyl alcohol. 5-Hydroxyconiferaldehyde + NADPH + H+ <=> 5-Hydroxyconiferyl alcohol + NADP+ (R06570, EC 1.1.1.195). Catalysed by cinnamyl-alcohol dehydrogenase: 117616420, 117622996, 117627236, 117630922, 117636675; cinnamyl-alcohol dehydrogenase: 117626552, 117626558.
  5-Hydroxyferuloyl-CoA => Sinapoyl-CoA. 5-Hydroxyferuloyl-CoA + S-Adenosyl-L-methionine <=> Sinapoyl-CoA + S-Adenosyl-L-homocysteine (R06578, EC 2.1.1.104). Catalysed by caffeoyl-CoA O-methyltransferase: 117619927, 117634287, 117635064, 117637812.
  Sinapoyl-CoA => Sinapoyl aldehyde. Sinapoyl aldehyde + CoA + NADP+ <=> Sinapoyl-CoA + NADPH + H+ (R02220, EC 1.2.1.44). Catalysed by cinnamoyl-CoA reductase: 117620081, 117620745, 117621321, 117621323, 117622111, 117622175, 117626467.
  Sinapoyl aldehyde => Sinapate. Sinapoyl aldehyde + NAD+ + H2O <=> Sinapate + NADH + H+ (R07441, EC 1.2.1.68). Catalysed by coniferyl-aldehyde dehydrogenase: 117633627.
  Sinapate => Sinapoyl-CoA. ATP + Sinapate + CoA <=> AMP + Diphosphate + Sinapoyl-CoA (R02221, EC 6.2.1.12). Catalysed by 4-coumarate--CoA ligase: 117614813, 117615362, 117618965, 117622148, 117623982, 117631284, 117633499, 117635984.
  Sinapoyl aldehyde => Sinapate. Sinapoyl aldehyde + NADP+ + H2O <=> Sinapate + NADPH + H+ (R07442, EC 1.2.1.68). Catalysed by coniferyl-aldehyde dehydrogenase: 117633627.
  Ferulate => 5-Hydroxyferulic acid. Ferulate + NADPH + H+ + Oxygen <=> 5-Hydroxyferulic acid + NADP+ + H2O (R07440, EC 1.14.13.-). Catalysed by ferulate-5-hydroxylase: 117635935, 117638131.
  5-Hydroxyferulic acid => Sinapate. S-Adenosyl-L-methionine + 5-Hydroxyferulic acid <=> S-Adenosyl-L-homocysteine + Sinapate (R02379, EC 2.1.1.68). Catalysed by caffeic acid 3-O-methyltransferase / acetylserotonin O-methyltransferase / flavone 3'-O-methyltransferase: 117613038, 117615943, 117617464, 117619155, 117620318, 117625659, 117625687, 117628001.
  5-Hydroxyferulic acid => 5-Hydroxyferuloyl-CoA. 5-Hydroxyferulic acid + CoA + ATP <=> 5-Hydroxyferuloyl-CoA + AMP + Diphosphate (R06583, EC 6.2.1.12). Catalysed by 4-coumarate--CoA ligase: 117614813, 117615362, 117618965, 117622148, 117623982, 117631284, 117633499, 117635984.
  Coniferyl aldehyde => Ferulate. Coniferyl aldehyde + H2O + NADP+ <=> Ferulate + NADPH + H+ (R05701, EC 1.2.1.68). Catalysed by coniferyl-aldehyde dehydrogenase: 117633627.
  Caffeate => Caffeoyl-CoA. ATP + Caffeate + CoA <=> AMP + Diphosphate + Caffeoyl-CoA (R01943, EC 6.2.1.12). Catalysed by 4-coumarate--CoA ligase: 117614813, 117615362, 117618965, 117622148, 117623982, 117631284, 117633499, 117635984.
  Caffeate => Ferulate. S-Adenosyl-L-methionine + Caffeate <=> S-Adenosyl-L-homocysteine + Ferulate (R03366, EC 2.1.1.68). Catalysed by caffeic acid 3-O-methyltransferase / acetylserotonin O-methyltransferase / flavone 3'-O-methyltransferase: 117613038, 117615943, 117617464, 117619155, 117620318, 117625659, 117625687, 117628001.
  4-Coumaryl alcohol => 4-Hydroxycinnamyl alcohol 4-D-glucoside. UDP-glucose + 4-Coumaryl alcohol <=> UDP + 4-Hydroxycinnamyl alcohol 4-D-glucoside (R04005, EC 2.4.1.111). Catalysed by coniferyl-alcohol glucosyltransferase: 117633528, 117635763.
  4-Coumaryl alcohol <=> p-Hydroxyphenyl lignin (R04007, EC 1.11.1.7). Catalysed by peroxidase: 117612198, 117613872, 117613944, 117614776, 117615010, 117615759, 117616529, 117616573, 117616612, 117618403, 117618493, 117619139, 117619558, 117619997, 117621587, 117622294, 117622369, 117622693, 117623033, 117623370, 117624137, 117624315, 117625808, 117625881, 117626071, 117626401, 117626481, 117626546, 117627714, 117628556, 117628629, 117629341, 117629844, 117630723, 117630966, 117631128, 117631129, 117631315, 117631445, 117631559, 117631636, 117631963, 117632052, 117632357, 117632507, 117632622, 117632860, 117633006, 117633015, 117633056, 117633077, 117633141, 117633142, 117633144, 117633545, 117634582, 117635002, 117635030, 117635150, 117635560, 117635564, 117635998, 117637367, 117637894, 117638404; peroxiredoxin 6: 117614981, 117627585.
  5-O-Caffeoylshikimic acid => Caffeate. 5-O-Caffeoylshikimic acid + H2O <=> Caffeate + Shikimate (R10701, EC 3.1.1.-). Catalysed by caffeoylshikimate esterase: 117622259.

Modules complete in this genome
  Flavanone biosynthesis, phenylalanine => naringenin (M00137)
  Monolignol biosynthesis, phenylalanine/tyrosine => monolignol (M00039)
